Fatty acid biosynthesis in Microvirga tunisiensis

Class: Lipid metabolism. Proteins placed by automatic annotation (unreviewed entries).

Member: enoyl-[acyl-carrier-protein] reductase (NADH) (EC 1.3.1.9). Genes: fabI (FS320_14775, A0A5N7MIA5), fabI (FS320_27760, A0A5N7MP80)
  a 2,3-saturated acyl-[ACP] + NAD(+) = a (2E)-enoyl-[ACP] + NADH + H(+) [RHEA:10240]
Member: beta-ketoacyl-[acyl-carrier-protein] synthase III (EC 2.3.1.180). Genes: fabH (FS320_03495, A0A5N7MK51)
  malonyl-[ACP] + acetyl-CoA + H(+) = 3-oxobutanoyl-[ACP] + CO2 + CoA [RHEA:12080]
Member: 3-hydroxyacyl-[acyl-carrier-protein] dehydratase (EC 4.2.1.59); trans-2-decenoyl-[acyl-carrier-protein] isomerase (EC 5.3.3.14). Genes: fabA (FS320_27750, A0A5N7MP99)
  a (3R)-hydroxyacyl-[ACP] = a (2E)-enoyl-[ACP] + H2O [RHEA:13097]
  (3R)-hydroxydecanoyl-[ACP] = (2E)-decenoyl-[ACP] + H2O [RHEA:41860]
  (2E)-decenoyl-[ACP] = (3Z)-decenoyl-[ACP] [RHEA:23568]
Member: 3-oxoacyl-[acyl-carrier-protein] reductase (EC 1.1.1.100). Genes: fabG (FS320_07245, A0A5N7MDT4)
  a (3R)-hydroxyacyl-[ACP] + NADP(+) = a 3-oxoacyl-[ACP] + NADPH + H(+) [RHEA:17397]
Member: beta-ketoacyl-[acyl-carrier-protein] synthase I (EC 2.3.1.41); beta-ketoacyl-[acyl-carrier-protein] synthase II (EC 2.3.1.179). Genes: fabF (FS320_07235, A0A5N7MDN1), fabF (FS320_23405, A0A5N7MLZ9)
  a fatty acyl-[ACP] + malonyl-[ACP] + H(+) = a 3-oxoacyl-[ACP] + holo-[ACP] + CO2 [RHEA:22836]
  (9Z)-hexadecenoyl-[ACP] + malonyl-[ACP] + H(+) = 3-oxo-(11Z)-octadecenoyl-[ACP] + holo-[ACP] + CO2 [RHEA:55040]
Other members. Genes: acpP (FS320_07240, A0A5N7MDK0), accB (FS320_17140, A0A5N7MIN2)
